Mismatch repair - Chlamydia gallinacea
KEGG pathway cgz03430
Organism: Chlamydia gallinacea (Prokaryotes > Bacteria > Chlamydiota > Chlamydia)
The steps and any description are KEGG's general ones. This genome's genes are matched to them by orthology.
Class: Genetic Information Processing > Replication and repair

[Genes]
  M787_000970: DNA mismatch repair protein MutS [K03555]
  M787_001595: DNA mismatch repair protein MutL [K03572]
  M787_001770: ATP-dependent DNA helicase [K03657; EC 5.6.2.4]
  M787_003380: exodeoxyribonuclease VII large subunit [K03601; EC 3.1.11.6]
  M787_003375: exodeoxyribonuclease VII small subunit [K03602; EC 3.1.11.6]
  M787_003825: single-stranded DNA-binding protein [K03111]
  M787_002295: DNA polymerase III subunit alpha [K02337; EC 2.7.7.7]
  M787_003985: DNA polymerase III subunit beta [K02338; EC 2.7.7.7]
  M787_003485: DNA polymerase III, subunit gamma and tau [K02343; EC 2.7.7.7]
  M787_004290: DNA polymerase III subunit delta' [K02343; EC 2.7.7.7]
  M787_003840: hypothetical protein [K02340; EC 2.7.7.7]
  M787_002350: DNA polymerase III subunit epsilon [K02342; EC 2.7.7.7]
  M787_003705: DNA polymerase III subunit epsilon [K02342; EC 2.7.7.7]
  M787_004705: DNA ligase (NAD(+)) LigA [K01972; EC 6.5.1.2]
